Organism: Actibacterium mucosum KCTC 23349. Proteins placed by automatic annotation (unreviewed entries).

Sub-pathway: L-homocysteine from S-adenosyl-L-homocysteine
Step 1 of 1: adenosylhomocysteinase (EC 3.13.2.1). Genes: ahcY (ACMU_01600, A0A037ZM82)
  S-adenosyl-L-homocysteine + H2O = L-homocysteine + adenosine [RHEA:21708]

Pathway: L-homocysteine biosynthesis (amino-acid biosynthesis) in Actibacterium mucosum KCTC 23349.
